Organism: Niastella caeni. Proteins placed by automatic annotation (unreviewed entries).

Member: thymidylate synthase (EC 2.1.1.45). Genes: thyA (FAM09_08250, A0A4S8HW52)
  dUMP + (6R)-5,10-methylene-5,6,7,8-tetrahydrofolate = 7,8-dihydrofolate + dTMP [RHEA:12104]

Pathway: dTTP biosynthesis (pyrimidine metabolism) in Niastella caeni.
